293424.3 (emmamglass/bacterialvaginosis_interactions): Fructose and mannose metabolism
Organism: uncultured Gardnerella sp.
4 reactions and 4 genes.
The model file names no subsystems; reactions are grouped by the subsystem or pathway that their identifiers have in BiGG, VMH, KEGG or MetaCyc, so a group may be only a fragment of its pathway.
The model names genes by KEGG entries, such as fsl:EJO69_03760. These are probably homologs, not this organism's own genes.

1. D-Mannose 6-phosphate 1,6-phosphomutase (rxn32754_c), EC 5.4.2.8
   D-Mannose1-phosphate <=> D-mannose-6-phosphate  (cytosol)
   Genes: fsl:EJO69_03760

2. Protein-N(pai)-phosphohistidine:sugar N(pai)-phosphotransferase (rxn06224_c), EC 2.7.1.69
   D-Mannitol + Protein N-pros-phosphohistidine <=> 1-O-phosphonato-D-mannitol + Protein histidine  (cytosol)
   Genes: dat:HRM2_08670

3. D-Fructose 1-phosphate D-glyceraldehyde-3-phosphate-lyase (rxn38459_c), EC 4.1.2.13
   D-fructose-1-phosphate <=> D-Glyceraldehyde + Glycerone-phosphate  (cytosol)
   Genes: gva:HMPREF0424_0114

4. ATP:D-fructose 6-phosphotransferase (rxn32658_c), EC 2.7.1.1, 2.7.1.4
   ATP + D-Fructose <=> ADP + H+ + 6-O-phosphonato-beta-D-fructofuranose  (cytosol)
   Genes: gva:HMPREF0424_0462

Genes: fsl:EJO69_03760, dat:HRM2_08670, gva:HMPREF0424_0114, gva:HMPREF0424_0462